EMBL GEMs Hyphomicrobium sulfonivorans WDL6: Arginine and proline metabolism
Organism: Hyphomicrobium sulfonivorans WDL6
32 reactions and 27 genes.
The model file names no subsystems; reactions are grouped by the subsystem or pathway that their identifiers have in BiGG, VMH, KEGG or MetaCyc, so a group may be only a fragment of its pathway.

1. Acetylornithine deacetylase, EC 3.5.1.16
   N2-Acetyl-L-ornithine + H2O -> Acetate + Ornithine  (cytosol)
   Genes: WP_068459458.1

2. Ornithine carbamoyltransferase, EC 2.1.3.3
   Carbamoyl phosphate + Ornithine <-> L-Citrulline + H+ + Phosphate  (cytosol)
   Genes: WP_068459467.1

3. Argininosuccinate synthase, EC 6.3.4.5
   L-Aspartate + ATP + L-Citrulline -> AMP + N(omega)-(L-Arginino)succinate + H+ + Diphosphate  (cytosol)
   Genes: WP_068462853.1 or WP_083509894.1

4. Argininosuccinate lyase, EC 4.3.2.1
   N(omega)-(L-Arginino)succinate <-> L-Arginine + Fumarate  (cytosol)
   Genes: WP_068461969.1

5. Ornithine cyclodeaminase, EC 4.3.1.12
   Ornithine -> Ammonium + L-Proline  (cytosol)
   Genes: WP_068460958.1

6. Proline dehydrogenase, EC 1.5.99.8
   FAD + L-Proline -> 1-Pyrroline-5-carboxylate + FADH2 + H+  (cytosol)
   Genes: WP_068460177.1

7. 1-pyrroline-5-carboxylate dehydrogenase, EC 1.5.1.12
   1-Pyrroline-5-carboxylate + 2 H2O + NAD+ -> L-Glutamate + H+ + NADH  (cytosol)
   Genes: WP_068460177.1

8. N-acetylglutamate synthase, EC 2.3.1.1
   Acetyl-CoA + L-Glutamate -> N-Acetyl-L-glutamate + CoA + H+  (cytosol)
   Genes: WP_068463047.1

9. Acetylglutamate kinase, EC 2.7.2.8
   N-Acetyl-L-glutamate + ATP -> N-Acetyl-L-glutamyl 5-phosphate + ADP  (cytosol)
   Genes: WP_068459661.1

10. N-acetyl-g-glutamyl-phosphate reductase, EC 1.2.1.38
   N-Acetyl-L-glutamate 5-semialdehyde + NADP+ + Phosphate <-> N-Acetyl-L-glutamyl 5-phosphate + H+ + NADPH  (cytosol)
   Genes: WP_068461159.1

11. Acetylornithine transaminase, EC 2.6.1.11
   N2-Acetyl-L-ornithine + 2-Oxoglutarate <-> N-Acetyl-L-glutamate 5-semialdehyde + L-Glutamate  (cytosol)
   Genes: WP_068458903.1 or WP_083509450.1

12. N-acetylornithine deacetylase
   N-Acetyl-L-glutamate 5-semialdehyde + H2O -> Acetate + L-Glutamate 5-semialdehyde  (cytosol)
   Genes: WP_068459458.1

13. L-glutamate 5-semialdehyde dehydratase (spontaneous)
   L-Glutamate 5-semialdehyde -> 1-Pyrroline-5-carboxylate + H+ + H2O  (cytosol)
   Genes: none (spontaneous)

14. Pyrroline-5-carboxylate reductase, EC 1.5.1.2
   1-Pyrroline-5-carboxylate + 2 H+ + NADPH -> NADP+ + L-Proline  (cytosol)
   Genes: WP_068465131.1

15. Glutamate 5-kinase, EC 2.7.2.11
   ATP + L-Glutamate -> ADP + L-Glutamate 5-phosphate  (cytosol)
   Genes: WP_068463341.1

16. Glutamate-5-semialdehyde dehydrogenase, EC 1.2.1.41
   L-Glutamate 5-phosphate + H+ + NADPH -> L-Glutamate 5-semialdehyde + NADP+ + Phosphate  (cytosol)
   Genes: WP_068463273.1

17. 2-keto-4-methylthiobutyrate transamination, EC 2.6.1.5, 2.6.1.57
   L-Glutamate + 2-keto-4-methylthiobutyrate -> 2-Oxoglutarate + L-Methionine  (cytosol)
   Genes: WP_068461551.1

18. 4-aminobutyrate transaminase, EC 2.6.1.19
   4-Aminobutanoate + 2-Oxoglutarate -> L-Glutamate + Succinic semialdehyde  (cytosol)
   Genes: WP_083509450.1

19. Succinate-semialdehyde dehydrogenase (NAD), EC 1.2.1.24
   H2O + NAD+ + Succinic semialdehyde -> 2 H+ + NADH + Succinate  (cytosol)
   Genes: WP_068462539.1

20. Succinate-semialdehyde dehydrogenase (NADP), EC 1.2.1.79
   H2O + NADP+ + Succinic semialdehyde -> 2 H+ + NADPH + Succinate  (cytosol)
   Genes: WP_068462539.1

21. Ornithine transaminase, EC 2.6.1.13
   2-Oxoglutarate + Ornithine -> L-Glutamate + L-Glutamate 5-semialdehyde  (cytosol)
   Genes: WP_083509450.1

22. Putrescine Transaminase, EC 2.6.1.82
   2-Oxoglutarate + Putrescine -> 4-Aminobutanal + L-Glutamate  (cytosol)

23. Aminobutyraldehyde dehydrogenase, EC 1.2.1.3
   4-Aminobutanal + H2O + NAD+ -> 4-Aminobutanoate + 2 H+ + NADH  (cytosol)
   Genes: WP_068461307.1

24. Ornithine Decarboxylase, EC 4.1.1.17
   H+ + Ornithine -> CO2 + Putrescine  (cytosol)
   Genes: WP_068462545.1

25. Spermidine synthase, EC 2.5.1.16
   S-Adenosylmethioninamine + Putrescine -> 5-Methylthioadenosine + H+ + Spermidine  (cytosol)

26. 5  methylthioadenosine phosphorylase, EC 2.4.2.28
   5-Methylthioadenosine + Phosphate -> Adenine + 5-Methylthio-5-deoxy-D-ribose 1-phosphate  (cytosol)
   Genes: WP_068460288.1

27. 5-methylthioribose-1-phosphate isomerase, EC 5.3.1.23
   5-Methylthio-5-deoxy-D-ribose 1-phosphate <-> 5-Methylthio-5-deoxy-D-ribulose 1-phosphate  (cytosol)
   Genes: WP_068460300.1

28. 5-Methylthio-5-deoxy-D-ribulose 1-phosphate dehydratase, EC 4.2.1.109
   5-Methylthio-5-deoxy-D-ribulose 1-phosphate -> H2O + 2,3-diketo-5-methylthio-1-phosphopentane  (cytosol)

29. 2 3 diketo 5 methylthio 1 phosphopentane degradation reaction
   3 H2O + 2,3-diketo-5-methylthio-1-phosphopentane -> Formate + 6 H+ + Phosphate + 2-keto-4-methylthiobutyrate  (cytosol)

30. Adenosylmethionine decarboxylase, EC 4.1.1.50
   S-Adenosyl-L-methionine + H+ -> S-Adenosylmethioninamine + CO2  (cytosol)
   Genes: WP_068459391.1

31. Aminopeptidase (pro-gly)
   H2O + L-Prolinylglycine -> Glycine + L-Proline  (cytosol)
   Genes: WP_068459276.1 or WP_068461692.1 or WP_068465220.1

32. Carbamoyl-phosphate synthase (glutamine-hydrolysing), EC 6.3.5.5
   2 ATP + L-Glutamine + H2O + Bicarbonate -> 2 ADP + Carbamoyl phosphate + L-Glutamate + 2 H+ + Phosphate  (cytosol)
   Genes: WP_068464537.1 or WP_068464541.1 or (WP_068464537.1 and WP_068464541.1)

Genes: WP_083509450.1, WP_068461307.1, WP_068459661.1, WP_068463047.1, WP_068459458.1, WP_068458903.1, WP_068459391.1, WP_068461159.1, WP_068459276.1, WP_068461692.1, WP_068465220.1, WP_068461969.1, WP_068462853.1, WP_083509894.1, WP_068464537.1, WP_068464541.1, WP_068463273.1, WP_068463341.1, WP_068460288.1, WP_068460300.1, WP_068459467.1, WP_068460958.1, WP_068462545.1, WP_068460177.1, WP_068465131.1, WP_068462539.1, WP_068461551.1